Pathway: Vancomycin resistance - Maricaulis maris
KEGG pathway mmr01502
Organism: Maricaulis maris (Prokaryotes > Bacteria > Alphaproteobacteria > Maricaulis)
Genes are placed on KEGG's reference pathway by orthology. The organism may not use every step.
Only part of this genome's gene assignments is listed here.
Class: Human Diseases > Drug resistance: antimicrobial

Genes
Mmar10_1208: alanine racemase [K01775; EC 5.1.1.1]
Mmar10_2074: D-alanine--D-alanine ligase [K01921; EC 6.3.2.4]
